EMBL GEMs Rhodobacter sphaeroides 2 4 1 2 4 1 ATCC BAA 808: Nitrogen metabolism
Organism: Rhodobacter sphaeroides 2 4 1 2 4 1 ATCC BAA 808
10 reactions and 19 genes.
The model file names no subsystems; reactions are grouped by the subsystem or pathway that their identifiers have in BiGG, VMH, KEGG or MetaCyc, so a group may be only a fragment of its pathway.

1. Allantoinase, EC 3.5.2.5
   Allantoin + H2O -> Allantoate + H+  (cytosol)
   Genes: YP_351598.1

2. L-glutamate ferredoxin oxidoreductase, EC 1.4.7.1
   2-Oxoglutarate + L-Glutamine + 2 H+ + 2 Reduced ferredoxin -> 2 L-Glutamate + 2 Oxidized ferredoxin  (cytosol)
   Genes: YP_354231.1

3. GLYCL 2, EC 2.1.2.10
   CO2 + 5,10-Methylenetetrahydrofolate + NADH + Ammonium -> Glycine + NAD+ + 5,6,7,8-Tetrahydrofolate  (cytosol)
   Genes: YP_352249.1 or YP_355068.1

4. Carboxylic acid dissociation
   CO2 + H2O <-> Carbonic acid  (cytosol)
   Genes: YP_354458.2

5. NADH:flavorubredoxin oxidoreductase, EC 1.7.1.14
   H+ + NADH + 2 Nitric oxide -> H2O + Nitrous oxide + NAD+  (cytosol)
   Genes: (YP_353575.1 and YP_355110.1) or (YP_354708.2 and YP_355110.1)

6. Nitrous oxide reductase (nadh), EC 1.7.99.6
   H+ + Nitrous oxide + NADH -> H2O + NAD+ + Nitrogen  (cytosol)

7. Nitrogenase
   16 ATP + 16 H2O + 4 Ferredoxin (reduced form 4:2) + Nitrogen -> 16 ADP + 6 H+ + H2 + 2 Ammonium + 16 Phosphate + 4 Ferredoxin (oxidized form 4:2)  (cytosol)
   Genes: YP_353607.1 and YP_353609.1 and YP_353611.1 and YP_353612.1 and YP_353613.1 and YP_353614.1 and YP_353619.1

8. Nitrate reductase (Ubiquinol-8)
   Ubiquinol-8 [cytosol] + Nitrate [periplasm] -> Ubiquinone-8 [cytosol] + H2O [periplasm] + Nitrite [periplasm]
   Genes: YP_345332.1 and YP_345333.1 and YP_345334.1

9. Nitrate reductase (Menaquinol-8) (periplasm), EC 1.7.99.4
   Menaquinol 8 [cytosol] + Nitrate [periplasm] -> Menaquinone 8 [cytosol] + H2O [periplasm] + Nitrite [periplasm]
   Genes: YP_345332.1 and YP_345333.1 and YP_345334.1

10. Ureidoglycolate hydrolase, EC 3.5.3.19
   2 H+ + H2O + (-)-Ureidoglycolate -> CO2 + Glyoxylate + 2 Ammonium  (cytosol)
   Genes: YP_351596.1